A KEGG organism pathway
Organism: Erwinia sp. E602 (Prokaryotes > Bacteria > Enterobacteria > Erwinia)
Genes are placed on KEGG's reference pathway by orthology. The organism may not use every step.

## Reaction sequence 1
(1) Choline => Betaine aldehyde. Choline + Acceptor <=> Betaine aldehyde + Reduced acceptor (R01025, EC 1.1.99.1). Catalysed by choline dehydrogenase: betA (GKQ23_11390).
(2) Betaine aldehyde => Betaine. Betaine aldehyde + NAD+ + H2O <=> Betaine + NADH + 2 H+ (R02565, EC 1.2.1.8). Catalysed by betaine-aldehyde dehydrogenase: betB (GKQ23_11385). Alternatively: Betaine aldehyde + NADP+ + H2O <=> Betaine + NADPH + 2 H+ (R02566, EC 1.2.1.8). Catalysed by betaine-aldehyde dehydrogenase: betB.

## Reaction sequence 2 (genes listed for only part of it)
(1) Tetrahydrofolate <=> 5,10-Methylenetetrahydrofolate. 5,10-Methylenetetrahydrofolate + Glycine + H2O <=> Tetrahydrofolate + L-Serine (R00945, EC 2.1.2.1). Catalysed by glycine hydroxymethyltransferase: GKQ23_06910.
(2) 5,10-Methylenetetrahydrofolate <=> 5,10-Methenyltetrahydrofolate. 5,10-Methylenetetrahydrofolate + NADP+ <=> 5,10-Methenyltetrahydrofolate + NADPH (R01220, EC 1.5.1.5). Catalysed by methylenetetrahydrofolate dehydrogenase (NADP+) / methenyltetrahydrofolate cyclohydrolase: folD (GKQ23_18175).
(3) 5,10-Methenyltetrahydrofolate <=> 10-Formyltetrahydrofolate. 5,10-Methenyltetrahydrofolate + H2O <=> 10-Formyltetrahydrofolate + H+ (R01655, EC 3.5.4.9). Catalysed by methylenetetrahydrofolate dehydrogenase (NADP+) / methenyltetrahydrofolate cyclohydrolase: folD.
(4) 10-Formyltetrahydrofolate <=> Tetrahydrofolate. Reaction R00943. No gene is listed for this step.

## Further reactions
L-Methionine => S-Adenosyl-L-methionine. Orthophosphate + Diphosphate + S-Adenosyl-L-methionine <=> ATP + L-Methionine + H2O (R00177, EC 2.5.1.6). Catalysed by S-adenosylmethionine synthetase: metK (GKQ23_05145).
5-Methyltetrahydrofolate <=> Tetrahydrofolate. 5-Methyltetrahydrofolate + L-Homocysteine <=> Tetrahydrofolate + L-Methionine (R00946, EC 2.1.1.13). Catalysed by 5-methyltetrahydrofolate--homocysteine methyltransferase: metH (GKQ23_22015).
Tetrahydrofolate <=> 5,10-Methylenetetrahydrofolate. [Protein]-S8-aminomethyldihydrolipoyllysine + Tetrahydrofolate <=> Dihydrolipoylprotein + 5,10-Methylenetetrahydrofolate + Ammonia (R04125, EC 2.1.2.10). Catalysed by glycine cleavage system T protein (aminomethyltransferase): gcvT (GKQ23_05330).
5,10-Methylenetetrahydrofolate <=> Dihydrofolate. dUMP + 5,10-Methylenetetrahydrofolate <=> Dihydrofolate + dTMP (R02101, EC 2.1.1.45). Catalysed by thymidylate synthase: thyA (GKQ23_05580).
Dihydrofolate <=> Tetrahydrofolate. Tetrahydrofolate + NAD+ <=> Dihydrofolate + NADH + H+ (R00936, EC 1.5.1.3). Catalysed by dihydrofolate reductase: folA (GKQ23_20160).
Dihydrofolate <=> Tetrahydrofolate. Tetrahydrofolate + NADP+ <=> Dihydrofolate + NADPH + H+ (R00939, EC 1.5.1.3). Catalysed by dihydrofolate reductase: folA.
5,10-Methylenetetrahydrofolate => 5-Methyltetrahydrofolate. 5-Methyltetrahydrofolate + NAD+ <=> 5,10-Methylenetetrahydrofolate + NADH + H+ (R07168, EC 1.5.1.54). Catalysed by methylenetetrahydrofolate reductase (NADH): metF (GKQ23_22755).
5,10-Methenyltetrahydrofolate => Folinic acid. Folinic acid <=> 5,10-Methenyltetrahydrofolate + H2O (R02300, EC 2.1.2.10). Catalysed by glycine cleavage system T protein (aminomethyltransferase): gcvT.
Folinic acid => 5,10-Methenyltetrahydrofolate. ATP + Folinic acid + H+ <=> ADP + Orthophosphate + 5,10-Methenyltetrahydrofolate (R02301, EC 6.3.3.2). Catalysed by 5-formyltetrahydrofolate cyclo-ligase: GKQ23_05285.
5,10-Methenyltetrahydrofolate => Tetrahydrofolate. 5'-Phosphoribosylglycinamide + 5,10-Methenyltetrahydrofolate + H2O <=> 5'-Phosphoribosyl-N-formylglycinamide + Tetrahydrofolate (R04326, EC 2.1.2.2). Catalysed by phosphoribosylglycinamide formyltransferase 1: purN (GKQ23_07210).
10-Formyltetrahydrofolate => Tetrahydrofolate. 10-Formyltetrahydrofolate + H2O <=> Formate + Tetrahydrofolate (R00944, EC 3.5.1.10). Catalysed by formyltetrahydrofolate deformylase: purU (GKQ23_13350).
10-Formyltetrahydrofolate <=> Tetrahydrofolate. 10-Formyltetrahydrofolate + 5'-Phosphoribosylglycinamide <=> Tetrahydrofolate + 5'-Phosphoribosyl-N-formylglycinamide (R04325, EC 2.1.2.2). Catalysed by phosphoribosylglycinamide formyltransferase 1: purN.
10-Formyltetrahydrofolate <=> Tetrahydrofolate. 10-Formyltetrahydrofolate + 1-(5'-Phosphoribosyl)-5-amino-4-imidazolecarboxamide <=> Tetrahydrofolate + 1-(5'-Phosphoribosyl)-5-formamido-4-imidazolecarboxamide (R04560, EC 2.1.2.3). Catalysed by phosphoribosylaminoimidazolecarboxamide formyltransferase / IMP cyclohydrolase: purH (GKQ23_22090).
Folate => Tetrahydrofolate. Tetrahydrofolate + 2 NAD+ <=> Folate + 2 NADH + 2 H+ (R00937, EC 1.5.1.3). Catalysed by dihydrofolate reductase: folA.
Folate => Tetrahydrofolate. Tetrahydrofolate + 2 NADP+ <=> Folate + 2 NADPH + 2 H+ (R00940, EC 1.5.1.3). Catalysed by dihydrofolate reductase: folA.
Folate <=> Dihydrofolate. Dihydrofolate + NAD+ <=> Folate + NADH + H+ (R02235, EC 1.5.1.3). Catalysed by dihydrofolate reductase: folA.
Folate <=> Dihydrofolate. Dihydrofolate + NADP+ <=> Folate + NADPH + H+ (R02236, EC 1.5.1.3). Catalysed by dihydrofolate reductase: folA.

## Other genes on the map
gcvP (GKQ23_05340): (GenBank) aminomethyl-transferring glycine dehydrogenase [K00281; EC 1.4.4.2]
lpdA (GKQ23_19740): (GenBank) dihydrolipoyl dehydrogenase [K00382; EC 1.8.1.4]
gcvH (GKQ23_05335): (GenBank) glycine cleavage system protein GcvH [K02437]

This pathway is One carbon pool by folate - Erwinia sp. E602.
KEGG pathway erwe00670
Class: Metabolism > Metabolism of cofactors and vitamins

## Modules complete in this genome
Tetrahydrofolate biosynthesis, GTP => THF (M00126)
Betaine biosynthesis, choline => betaine (M00555)
Glycine cleavage system (M00621)
